NAD(+) biosynthesis in Clostridium acidisoli DSM 12555

Class: Cofactor biosynthesis. Proteins placed by automatic annotation (unreviewed entries).

Sub-pathway: iminoaspartate from L-aspartate (oxidase route)
Step 1 of 1: L-aspartate oxidase (EC 1.4.3.16). Genes: SAMN02745134_03679 (A0A1W1XZA8)
  L-aspartate + O2 = iminosuccinate + H2O2 [RHEA:25876]

Sub-pathway: nicotinate D-ribonucleotide from nicotinate
Step 1 of 1: nicotinate phosphoribosyltransferase (EC 6.3.4.21). Genes: SAMN02745134_02199 (A0A1W1XL48)
  5-phospho-alpha-D-ribose 1-diphosphate + nicotinate + ATP + H2O = nicotinate beta-D-ribonucleotide + ADP + phosphate + diphosphate [RHEA:36163]

Sub-pathway: quinolinate from iminoaspartate
Step 1 of 1: quinolinate synthase (EC 2.5.1.72). Genes: nadA (SAMN02745134_03680, A0A1W1XY08)
  iminosuccinate + dihydroxyacetone phosphate = quinolinate + phosphate + 2 H2O + H(+) [RHEA:25888]

Sub-pathway: nicotinate D-ribonucleotide from quinolinate
Step 1 of 1: nicotinate-nucleotide diphosphorylase (carboxylating) (EC 2.4.2.19). Genes: SAMN02745134_03678 (A0A1W1XY37)
  nicotinate beta-D-ribonucleotide + CO2 + diphosphate = quinolinate + 5-phospho-alpha-D-ribose 1-diphosphate + 2 H(+) [RHEA:12733]

Sub-pathway: deamido-NAD(+) from nicotinate D-ribonucleotide
Step 1 of 1: nicotinate-nucleotide adenylyltransferase (EC 2.7.7.18). Genes: nadD (SAMN02745134_00738, A0A1W1X5F8)
  nicotinate beta-D-ribonucleotide + ATP + H(+) = deamido-NAD(+) + diphosphate [RHEA:22860]

Sub-pathway: NAD(+) from deamido-NAD(+) (L-Gln route)
Step 1 of 1: NAD(+) synthase (glutamine-hydrolyzing) (EC 6.3.5.1). Genes: nadE (SAMN02745134_02630, A0A1W1XPM8)
  deamido-NAD(+) + L-glutamine + ATP + H2O = L-glutamate + AMP + diphosphate + NAD(+) + H(+) [RHEA:24384]
